Organism: Rugamonas rubra. Proteins placed by automatic annotation (unreviewed entries).

Member: anhydro-N-acetylmuramic acid kinase (EC 2.7.1.170). Genes: anmK (SAMN02982985_04469, A0A1I4RSZ5)
  1,6-anhydro-N-acetyl-beta-muramate + ATP + H2O = N-acetyl-D-muramate 6-phosphate + ADP + H(+) [RHEA:24952]
Member: N-acetylmuramic acid 6-phosphate etherase (EC 4.2.1.126). Genes: murQ (SAMN02982985_03754, A0A1I4Q537)
  N-acetyl-D-muramate 6-phosphate + H2O = N-acetyl-D-glucosamine 6-phosphate + (R)-lactate [RHEA:26410]

Pathway: 1,6-anhydro-N-acetylmuramate degradation (amino-sugar metabolism) in Rugamonas rubra.
